Organism: Thalassovita mangrovi. Proteins placed by automatic annotation (unreviewed entries).

Sub-pathway: 5-phospho-alpha-D-ribose 1-diphosphate from D-ribose 5-phosphate (route I)
Step 1 of 1: ribose-phosphate diphosphokinase (EC 2.7.6.1). Genes: prs (GR167_06640, A0A6L8LG62)
  D-ribose 5-phosphate + ATP = 5-phospho-alpha-D-ribose 1-diphosphate + AMP + H(+) [RHEA:15609]

Sub-pathway: 5-phospho-alpha-D-ribose 1-diphosphate from D-ribose 5-phosphate (route II)
Step 3 of 3: ribose 1,5-bisphosphate phosphokinase (EC 2.7.4.23). Genes: phnN (GR167_09080, A0A6L8LHJ2)
  alpha-D-ribose 1,5-bisphosphate + ATP = 5-phospho-alpha-D-ribose 1-diphosphate + ADP [RHEA:20109]

Not placed at a step:
Member: phosphopentomutase (EC 5.4.2.7). Genes: deoB (GR167_19165, A0A6L8LNJ5)
  alpha-D-ribose 1-phosphate = D-ribose 5-phosphate [RHEA:18793]
  2-deoxy-alpha-D-ribose 1-phosphate = 2-deoxy-D-ribose 5-phosphate [RHEA:27658]

Pathway: 5-phospho-alpha-D-ribose 1-diphosphate biosynthesis (metabolic intermediate biosynthesis) in Thalassovita mangrovi.
